Organism: Rattus norvegicus (translated from human by orthology)

Regulation collected from pathway and interaction resources:
- A6K6Z2 induces transcription of [this gene product] [TFactS; PMID 19896444]
- A6KB14 represses transcription of [this gene product] [ExTRI, NTNU.Curated; PMID 21890009]
- Foxo1 (Forkhead box protein O1) induces transcription of [this gene product] [TFactS; PMID 19896444]
- Mef2a represses transcription of [this gene product] [ExTRI, GEREDB, KEGG, TRRUST, DoRothEA confidence A; PMID 17696759]
- Mef2c represses transcription of [this gene product] [KEGG, TRRUST, DoRothEA confidence A; PMID 17696759]
- Mef2d represses transcription of [this gene product] [KEGG, TRRUST, DoRothEA confidence A; PMID 17696759]
- Pax6 (Paired box protein Pax-6) induces transcription of [this gene product] [ExTRI, Pavlidis2021; PMID 23529217]
- Runx2 induces transcription of [this gene product] [ExTRI, NTNU.Curated; PMID 14739291]

Target: Sost
Identifier: Q99P67
Protein name: Sclerostin